UMP biosynthesis via de novo pathway in Porphyromonas circumdentaria

Class: Pyrimidine metabolism. Proteins placed by automatic annotation (unreviewed entries).

Sub-pathway: (S)-dihydroorotate from bicarbonate
Step 1 of 3: carbamoyl-phosphate synthase (glutamine-hydrolyzing) (EC 6.3.5.5); glutaminase (EC 3.5.1.2). Genes: carA (SAMN02745171_00258, A0A1T4L0X1)
  hydrogencarbonate + L-glutamine + 2 ATP + H2O = carbamoyl phosphate + L-glutamate + 2 ADP + phosphate + 2 H(+) [RHEA:18633]
  L-glutamine + H2O = L-glutamate + NH4(+) [RHEA:15889]
Step 2 of 3: aspartate carbamoyltransferase (EC 2.1.3.2). Genes: pyrB (SAMN02745171_00645, A0A1T4M5P9)
  carbamoyl phosphate + L-aspartate = N-carbamoyl-L-aspartate + phosphate + H(+) [RHEA:20013]

Sub-pathway: UMP from orotate
Step 1 of 2: orotate phosphoribosyltransferase (EC 2.4.2.10). Genes: pyrE (SAMN02745171_00296, A0A1T4L3H5)
  orotidine 5'-phosphate + diphosphate = orotate + 5-phospho-alpha-D-ribose 1-diphosphate [RHEA:10380]
Step 2 of 2: orotidine-5'-phosphate decarboxylase (EC 4.1.1.23). Genes: pyrF (SAMN02745171_01088, A0A1T4NE68)
  orotidine 5'-phosphate + H(+) = UMP + CO2 [RHEA:11596]

Not placed at a step:
Member. Genes: pyrD (SAMN02745171_00406, A0A1T4LG76)
  (S)-dihydroorotate + A = orotate + AH2 [RHEA:18073]
Other members. Genes: SAMN02745171_00140 (A0A1T4KPX9)
